Organism: Saccharum spontaneum
Source: MapMan bin assignment (PLAZA 5.0)

Genes assigned to this bin (3):
- Sspon.01G0026890-1A
- Sspon.01G0026890-1T
- Sspon.01G0026890-2C

MapMan bin: Amino acid metabolism > degradation > threonine > threonine dehydratase
Identifier: 4.2.5.2
Parent bin: Amino acid metabolism > degradation > threonine
